A KEGG organism pathway
Organism: Catenulispora acidiphila (Prokaryotes > Bacteria > Actinomycetota > Catenulispora)
Derived from the reference map by orthology, which does not show that the pathway is active here.

## Genes
  Caci_2427: proteasome alpha subunit [K03432; EC 3.4.25.1]
  Caci_2426: proteasome beta subunit [K03433; EC 3.4.25.1]
  Caci_2423: proteasome-associated ATPase [K13527]

This pathway is Proteasome - Catenulispora acidiphila.
KEGG pathway cai03050
Class: Genetic Information Processing > Folding, sorting and degradation

The proteasome is a protein-destroying apparatus involved in many essential cellular functions, such as regulation of cell cycle, cell differentiation, signal transduction pathways, antigen processing for appropriate immune responses, stress signaling, inflammatory responses, and apoptosis. It is capable of degrading a variety of cellular proteins in a rapid and timely fashion and most substrate proteins are modified by ubiquitin before their degradation by the proteasome. The proteasome is a large protein complex consisting of a proteolytic core called the 20S particle and ancillary factors that regulate its activity in various ways. The most common form is the 26S proteasome containing one 20S core particle and two 19S regulatory particles that enable the proteasome to degrade ubiquitinated proteins by an ATP-dependent mechanism. Another form is the immunoproteasome containing two 11S regulatory particles, PA28 alpha and PA28 beta, which are induced by interferon gamma under the conditions of intensified immune response. Other regulatory particles include PA28 gamma and PA200. Although PA28 gamma also belongs to a family of activators of the 20S proteasome, it is localized within the nucleus and forms a homoheptamer. PA28 gamma has been implicated in the regulation of cell cycle progression and apoptosis. PA200 has been identified as a large nuclear protein that stimulates proteasomal hydrolysis of peptides.
